Clusters of the STRING functional association network
Organism: Juglans regia
Each line gives the genes, then the name.

LOC108981706, LOC108985791, LOC108988887, LOC108995982, LOC108998605, LOC109007678, LOC109009159, LOC109010977, LOC109015937, LOC109016029, LOC109020519 -> Mixed, incl. VID27 C-terminal WD40-like domain, and ELMO domain
LOC108995982, LOC108998605, LOC109009159, LOC109010977, LOC109015937 -> Mixed, incl. ELMO domain, and Cullin binding
LOC108987221, LOC109001283, LOC109001822, LOC109005026, LOC109020090 -> Mixed, incl. Protein of unknown function DUF3754, and Protein of unknown function DUF2358
LOC108982285, LOC108993580, LOC108999389, LOC109003460, LOC109008568, LOC109009205, LOC109020443 -> Mixed, incl. VID27 C-terminal WD40-like domain, and TMEM14 family
LOC108980001, LOC108993508, LOC108998316, LOC109014028, LOC109015481, LOC109022160 -> Mixed, incl. UBL3-like, and Protein RETICULATA-related
LOC108979405, LOC108979575, LOC108981016, LOC108982327, LOC108982585, LOC108983214, LOC108984182, LOC108984426, LOC108984664, LOC108985309, LOC108985886, LOC108985889, LOC108986484, LOC108987690, LOC108988074, LOC108988721, LOC108989536, LOC108990584, LOC108991673, LOC108991770, LOC108992281, LOC108992507, LOC108993539, LOC108993695, LOC108994735, LOC108995251, LOC108995298, LOC108997076, LOC108998174, LOC108998658, LOC108998947, LOC109000138, LOC109000552, LOC109002344, LOC109003223, LOC109004757, LOC109004896, LOC109006139, LOC109006314, LOC109006419, LOC109006453, LOC109006951, LOC109006954, LOC109007177, LOC109009698, LOC109010597, LOC109010700, LOC109010888, LOC109011208, LOC109012767, LOC109012942, LOC109016034, LOC109018102, LOC109018609, LOC109018954, LOC109019458, LOC109019898, LOC109020268, LOC109020786 -> Mixed, incl. In StAR and phosphatidylcholine transfer protein, and Cold-regulated 413 protein
LOC108979405, LOC108979575, LOC108981016, LOC108982327, LOC108982585, LOC108983214, LOC108984426, LOC108984664, LOC108985309, LOC108985886, LOC108985889, LOC108986484, LOC108987690, LOC108988074, LOC108988721, LOC108989536, LOC108990584, LOC108991673, LOC108991770, LOC108992281, LOC108993539, LOC108993695, LOC108994735, LOC108995251, LOC108995298, LOC108997076, LOC108998174, LOC108998658, LOC108998947, LOC109000138, LOC109000552, LOC109002344, LOC109003223, LOC109004757, LOC109004896, LOC109006139, LOC109006314, LOC109006419, LOC109006453, LOC109006951, LOC109006954, LOC109007177, LOC109010597, LOC109010700, LOC109010888, LOC109012767, LOC109012942, LOC109016034, LOC109018102, LOC109018609, LOC109018954, LOC109019898, LOC109020268, LOC109020786 -> Mixed, incl. In StAR and phosphatidylcholine transfer protein, and Cold-regulated 413 protein
LOC108979405, LOC108979575, LOC108982327, LOC108982585, LOC108983214, LOC108984426, LOC108984664, LOC108985309, LOC108985886, LOC108985889, LOC108986484, LOC108987690, LOC108988074, LOC108988721, LOC108989536, LOC108990584, LOC108991673, LOC108991770, LOC108992281, LOC108993539, LOC108993695, LOC108994735, LOC108995298, LOC108997076, LOC108998174, LOC108998658, LOC108998947, LOC109000138, LOC109000552, LOC109002344, LOC109004757, LOC109004896, LOC109006139, LOC109006314, LOC109006453, LOC109006951, LOC109006954, LOC109007177, LOC109010597, LOC109010700, LOC109010888, LOC109012767, LOC109012942, LOC109016034, LOC109018102, LOC109018954, LOC109019898, LOC109020268 -> Mixed, incl. In StAR and phosphatidylcholine transfer protein, and Protein of unknown function (DUF2985)
LOC108979405, LOC108979575, LOC108982327, LOC108982585, LOC108983214, LOC108984426, LOC108984664, LOC108985309, LOC108985886, LOC108985889, LOC108986484, LOC108988074, LOC108988721, LOC108989536, LOC108990584, LOC108991673, LOC108991770, LOC108992281, LOC108993539, LOC108993695, LOC108994735, LOC108995298, LOC108998174, LOC109000138, LOC109000552, LOC109002344, LOC109004757, LOC109004896, LOC109006314, LOC109006453, LOC109006951, LOC109006954, LOC109007177, LOC109010597, LOC109010700, LOC109010888, LOC109012767, LOC109016034, LOC109018102, LOC109018954, LOC109019898, LOC109020268 -> Mostly uncharacterized, incl. In StAR and phosphatidylcholine transfer protein, and Protein of unknown function (DUF2985)
LOC108979575, LOC108982327, LOC108982585, LOC108983214, LOC108984426, LOC108984664, LOC108988721, LOC108989536, LOC108990584, LOC108991673, LOC108991770, LOC108992281, LOC108993539, LOC108993695, LOC108994735, LOC108995298, LOC108998174, LOC109000138, LOC109000552, LOC109002344, LOC109004757, LOC109004896, LOC109006314, LOC109006453, LOC109006951, LOC109006954, LOC109007177, LOC109010597, LOC109010700, LOC109010888, LOC109012767, LOC109016034, LOC109018102, LOC109018954, LOC109019898, LOC109020268 -> Mostly uncharacterized, incl. Protein of unknown function (DUF2985), and Cold-regulated 413 protein
LOC108979575, LOC108982327, LOC108983214, LOC108989536, LOC108990584, LOC108991673, LOC108991770, LOC108993539, LOC108994735, LOC108995298, LOC108998174, LOC109000138, LOC109000552, LOC109002344, LOC109004896, LOC109006314, LOC109006453, LOC109006951, LOC109007177, LOC109010700, LOC109012767, LOC109016034, LOC109018102, LOC109018954, LOC109019898, LOC109020268 -> Mostly uncharacterized, incl. Cold-regulated 413 protein, and Protein of unknown function DUF2985
LOC108979575, LOC108982327, LOC108983214, LOC108990584, LOC108991770, LOC108994735, LOC108995298, LOC109000138, LOC109000552, LOC109002344, LOC109004896, LOC109006453, LOC109006951, LOC109007177, LOC109012767, LOC109016034, LOC109018102, LOC109018954, LOC109019898 -> Mostly uncharacterized, incl. Protein of unknown function DUF2985, and Sulfotransferase domain
LOC108979575, LOC108982327, LOC108990584, LOC108994735, LOC108995298, LOC109006453, LOC109007177, LOC109012767, LOC109018102, LOC109018954, LOC109019898 -> Mostly uncharacterized, incl. Protein of unknown function DUF2985, and Sulfotransferase domain
LOC108994735, LOC108995298, LOC109006453, LOC109012767, LOC109018102, LOC109018954 -> Mixed, incl. Protein of unknown function (DUF1644), and Negative regulation of protein dephosphorylation
LOC108979575, LOC108982327, LOC108990584, LOC109007177, LOC109019898 -> Mixed, incl. Protein of unknown function DUF2985, and Sulfotransferase domain
LOC108983214, LOC108991770, LOC109002344, LOC109004896, LOC109016034 -> Mixed, incl. Protein of unknown function DUF2985, and In StAR and phosphatidylcholine transfer protein
LOC108992281, LOC108993695, LOC109004757, LOC109006954, LOC109010888 -> Mixed, incl. Protein of unknown function (DUF2985), and Xanthophyll biosynthetic process
LOC108981016, LOC108995251, LOC109003223, LOC109006419, LOC109018609, LOC109020786 -> Mixed, incl. Endosulphine, and Dormancy/auxin associated protein
LOC108984182, LOC108992507, LOC109009698, LOC109011208, LOC109019458 -> Mixed, incl. Dormancy/auxin associated protein, and MEKHLA domain
LOC108979267, LOC108979606, LOC108980133, LOC108981316, LOC108984630, LOC108984877, LOC108985179, LOC108985347, LOC108985842, LOC108986313, LOC108986338, LOC108990127, LOC108993227, LOC108994258, LOC108996786, LOC108999825, LOC109001309, LOC109002130, LOC109002613, LOC109003269, LOC109005859, LOC109006606, LOC109006931, LOC109007016, LOC109008873, LOC109009582, LOC109009643, LOC109009950, LOC109010452, LOC109014288, LOC109015832, LOC109017416 -> Mostly uncharacterized, incl. BZR family, and Preprophase band
LOC108979267, LOC108979606, LOC108980133, LOC108981316, LOC108984630, LOC108985179, LOC108985347, LOC108986313, LOC108986338, LOC108990127, LOC108993227, LOC108994258, LOC108996786, LOC108999825, LOC109002613, LOC109003269, LOC109006606, LOC109006931, LOC109007016, LOC109008873, LOC109009582, LOC109009950, LOC109014288 -> Mostly uncharacterized, incl. BZR family, and Preprophase band
LOC108979606, LOC108985347, LOC108986313, LOC108986338, LOC108990127, LOC108994258, LOC108999825, LOC109002613, LOC109003269, LOC109006606, LOC109006931, LOC109009582 -> Mixed, incl. BZR family, and protein-FAD linkage
LOC108979606, LOC108986313, LOC108990127, LOC108994258, LOC109006931, LOC109009582 -> Mixed, incl. protein-FAD linkage, and Late embryogenesis abundant protein, SMP subgroup
LOC108979267, LOC108980133, LOC108981316, LOC108984630, LOC108985179, LOC108993227, LOC108996786, LOC109007016, LOC109008873, LOC109009950, LOC109014288 -> Mixed, incl. Preprophase band, and T-complex 11
LOC108979267, LOC108980133, LOC108984630, LOC108985179, LOC108993227, LOC108996786 -> Mixed, incl. Protein of unknown function DUF1644, and Preprophase band
LOC108984877, LOC108985842, LOC109005859, LOC109015832, LOC109017416 -> Mixed, incl. Zinc finger, RING-type, eukaryotic, and Phytocyanin
LOC108982303, LOC108992968, LOC108992969, LOC108995168, LOC108996578, LOC109011210 -> MEKHLA domain, and Etioplast
LOC108979463, LOC108979756, LOC108983407, LOC108984203, LOC108988712, LOC108989548, LOC108993379, LOC108994337, LOC108999959, LOC109002270, LOC109003688, LOC109006023, LOC109006270, LOC109007667, LOC109007685, LOC109007936, LOC109018299, LOC109018661, LOC109020366, LOC109020844 -> Mixed, incl. BAH domain, and Senescence regulator
LOC108988712, LOC108989548, LOC108993379, LOC109006023, LOC109018299, LOC109020366, LOC109020844 -> Mixed, incl. BAH domain, and Drought induced 19 protein (Di19), zinc-binding
LOC108983407, LOC108984203, LOC108999959, LOC109007667, LOC109007685, LOC109007936, LOC109018661 -> Mixed, incl. Mediator of RNA polymerase II transcription subunit 26a/b-like, and Agenet domain
LOC108991829, LOC108992008, LOC108993014, LOC108999381, LOC108999741, LOC109001379, LOC109002902, LOC109005557, LOC109011115, LOC109012330, LOC109016673 -> Mostly uncharacterized, incl. Protein phosphatase inhibitor 2 (IPP-2), and G-box binding factor 1-like, bZIP domain, plant
LOC108991829, LOC108992008, LOC108993014, LOC109001379, LOC109002902, LOC109012330 -> Mixed, incl. Protein phosphatase inhibitor 2 (IPP-2), and G-box binding factor 1-like, bZIP domain, plant
LOC108999381, LOC108999741, LOC109005557, LOC109011115, LOC109016673 -> Mixed, incl. EamA-like transporter family, and Plastocyanin-like domain
LOC108982445, LOC108987544, LOC108988175, LOC108989622, LOC108993767, LOC109001671, LOC109001670, LOC109006756, LOC109008032, LOC109008037, LOC109009889, LOC109013466, LOC109019652, LOC109021475 -> Dynamin GTPase effector domain, and Tryptophan/tyrosine permease family
LOC108982445, LOC108987544, LOC108993767, LOC109008037, LOC109009889, LOC109019652 -> Dynamin GTPase effector domain, and L-amino acid transport
LOC108989241, LOC108995726, LOC108997525, LOC109002227, LOC109013133, LOC109021074 -> Mixed, incl. COPI associated protein, and Endosulphine
LOC108980544, LOC108983119, LOC108983286, LOC108983728, LOC108983846, LOC108985129, LOC108985523, LOC108986157, LOC108986280, LOC108986645, LOC108989742, LOC108989994, LOC108990503, LOC108992494, LOC108992907, LOC108993440, LOC108993641, LOC108994443, LOC108995484, LOC108995657, LOC108996494, LOC108997397, LOC108998451, LOC109000087, LOC109001208, LOC109001738, LOC109002035, LOC109002139, LOC109002924, LOC109003133, LOC109003206, LOC109007083, LOC109009077, LOC109009598, LOC109010058, LOC109010316, LOC109010512, LOC109010686, LOC109011103, LOC109011782, LOC109012334, LOC109012555, LOC109013222, LOC109013918, LOC109013931, LOC109014531, LOC109014981, LOC109016415, LOC109016820, LOC109018042, LOC109018069, LOC109018096, LOC109020137, LOC109020782, LOC109020868, LOC109022271 -> Mixed, incl. SBP domain, and Alba
LOC108983286, LOC108983728, LOC108983846, LOC108985129, LOC108985523, LOC108986280, LOC108986645, LOC108989994, LOC108993440, LOC108993641, LOC108994443, LOC108995484, LOC108995657, LOC108996494, LOC108997397, LOC108998451, LOC109000087, LOC109001208, LOC109001738, LOC109002924, LOC109007083, LOC109009598, LOC109010058, LOC109010512, LOC109011103, LOC109011782, LOC109012555, LOC109013222, LOC109013918, LOC109013931, LOC109014531, LOC109014981, LOC109016820, LOC109018042, LOC109018069, LOC109018096, LOC109020137, LOC109020782, LOC109020868 -> Mixed, incl. SBP domain, and Alba
LOC108983728, LOC108983846, LOC108985129, LOC108985523, LOC108986280, LOC108986645, LOC108993440, LOC108994443, LOC108995484, LOC108995657, LOC108996494, LOC108997397, LOC109000087, LOC109001208, LOC109001738, LOC109002924, LOC109007083, LOC109010058, LOC109010512, LOC109011103, LOC109011782, LOC109012555, LOC109013222, LOC109013918, LOC109013931, LOC109014531, LOC109014981, LOC109016820, LOC109018042, LOC109018069, LOC109018096, LOC109020137, LOC109020782 -> Mixed, incl. SBP domain, and Ubiquitin system component CUE
LOC108983846, LOC108986645, LOC108993440, LOC108994443, LOC108995484, LOC108995657, LOC109000087, LOC109001208, LOC109002924, LOC109007083, LOC109012555, LOC109013918, LOC109013931, LOC109014981, LOC109018042, LOC109018096, LOC109020782 -> Mixed, incl. Response to copper ion starvation, and Ubiquitin system component CUE
